Chlorocyclohexane and chlorobenzene degradation - Methylocystis heyeri
KEGG pathway mhey00361
Organism: Methylocystis heyeri (Prokaryotes > Bacteria > Alphaproteobacteria > Methylocystis)
Genes are placed on KEGG's reference pathway by orthology. The organism may not use every step.
Only part of this genome's gene assignments is listed here.
Class: Metabolism > Xenobiotics biodegradation and metabolism

[Reactions]
* 2,5-Dichloro-carboxymethylenebut-2-en-4-olide => 2,5-Dichloro-4-oxohex-2-enedioate. 2,5-Dichloro-carboxymethylenebut-2-en-4-olide + H2O <=> 2,5-Dichloro-4-oxohex-2-enedioate (R06835, EC 3.1.1.45). Catalysed by carboxymethylenebutenolidase: H2LOC_001050, H2LOC_018365.
* Chloroacetic acid => Glycolate. Chloroacetic acid + H2O <=> Glycolate + Hydrochloric acid (R05287, EC 3.8.1.2, 3.8.1.3). Catalysed by 2-haloacid dehalogenase: H2LOC_009300, H2LOC_020415; haloacetate dehalogenase: H2LOC_016615.
* cis-2-Chloro-4-carboxymethylenebut-2-en-1,4-olide => 2-Chloromaleylacetate. cis-2-Chloro-4-carboxymethylenebut-2-en-1,4-olide + H2O <=> 2-Chloromaleylacetate (R05511, EC 3.1.1.45). Catalysed by carboxymethylenebutenolidase: H2LOC_001050, H2LOC_018365.
* trans-4-Carboxymethylenebut-2-en-4-olide => 2-Maleylacetate. trans-4-Carboxymethylenebut-2-en-4-olide + H2O <=> 2-Maleylacetate (R06838, EC 3.1.1.45). Catalysed by carboxymethylenebutenolidase: H2LOC_001050, H2LOC_018365.
* cis-4-Carboxymethylenebut-2-en-4-olide => 2-Maleylacetate. cis-4-Carboxymethylenebut-2-en-4-olide + H2O <=> 2-Maleylacetate (R03893, EC 3.1.1.45). Catalysed by carboxymethylenebutenolidase: H2LOC_001050, H2LOC_018365.
* Protoanemonin => cis-Acetylacrylate. Protoanemonin + H2O <=> cis-Acetylacrylate (R05510, EC 3.1.1.45). Catalysed by carboxymethylenebutenolidase: H2LOC_001050, H2LOC_018365.
* 2,3,5-Trichlorodienelactone => 2,3,5-Trichloromaleylacetate. 2,3,5-Trichlorodienelactone + H2O <=> 2,3,5-Trichloromaleylacetate (R09136, EC 3.1.1.45). Catalysed by carboxymethylenebutenolidase: H2LOC_001050, H2LOC_018365.
